A KEGG organism pathway
Organism: Stenotrophomonas rhizophila (Prokaryotes > Bacteria > other Gammaproteobacteria > Stenotrophomonas)
Projected from a reference pathway through KEGG orthologs, so not all of it need apply to this organism.

## Genes
* BAY15_2187: hypothetical protein [K13444; EC 1.8.3.7]
* BAY15_3180: beta-hexosaminidase [K12373; EC 3.2.1.52]
* BAY15_1767: beta-mannosidase [K01192; EC 3.2.1.25]
* BAY15_1759: N(4)-(beta-N-acetylglucosaminyl)-L-asparaginase [K01444; EC 3.5.1.26]

The pathway described above: Lysosome - Stenotrophomonas rhizophila
KEGG pathway srh04142
Class: Cellular Processes > Transport and catabolism

Lysosomes are membrane-delimited organelles in animal cells serving as the cell's main digestive compartment to which all sorts of macromolecules are delivered for degradation. They contain more than 40 hydrolases in an acidic environment (pH of about 5). After synthesis in the ER, lysosomal enzymes are decorated with mannose-6-phosphate residues, which are recognized by mannose-6-phosphate receptors in the trans-Golgi network. They are packaged into clathrin-coated vesicles and are transported to late endosomes. Substances for digestion are acquired by the lysosomes via a series of processes including endocytosis, phagocytosis, and autophagy.
